Glycerophospholipid metabolism in Acinetobacter colistiniresistens

Class: Membrane lipid metabolism. Proteins placed by automatic annotation (unreviewed entries).

Member: glycerol-3-phosphate dehydrogenase [NAD(P)(+)] (EC 1.1.1.94); glycerol-3-phosphate dehydrogenase (NAD(+)) (EC 1.1.1.8). Genes: gpsA (F889_01075, N9QZ97)
  sn-glycerol 3-phosphate + NAD(+) = dihydroxyacetone phosphate + NADH + H(+) [RHEA:11092]
  sn-glycerol 3-phosphate + NADP(+) = dihydroxyacetone phosphate + NADPH + H(+) [RHEA:11096]
